Pathway: Fatty acid biosynthesis - Lysobacter helvus
KEGG pathway lhx00061
Organism: Lysobacter helvus (Prokaryotes > Bacteria > other Gammaproteobacteria > Lysobacter)
Projected from a reference pathway through KEGG orthologs, so not all of it need apply to this organism.
Class: Metabolism > Lipid metabolism

## Fatty acid biosynthesis, elongation (module M00083, complete in this genome)
1) Acetyl-[acyl-carrier protein] + Malonyl-[acyl-carrier protein] => Acetoacetyl-[acp]. Acetyl-[acyl-carrier protein] + Malonyl-[acyl-carrier protein] <=> Acetoacetyl-[acp] + CO2 + Acyl-carrier protein (R04355, EC 2.3.1.179, 2.3.1.41). Catalysed by 3-oxoacyl-[acyl-carrier-protein] synthase I: fabF_2 (LYSHEL_11440); 3-oxoacyl-[acyl-carrier-protein] synthase II: fabF_1 (LYSHEL_02310).
2) Acetoacetyl-[acp] <=> (3R)-3-Hydroxybutanoyl-[acyl-carrier protein]. (3R)-3-Hydroxybutanoyl-[acyl-carrier protein] + NADP+ <=> Acetoacetyl-[acp] + NADPH + H+ (R04533, EC 1.1.1.100). Catalysed by 3-oxoacyl-[acyl-carrier protein] reductase: LYSHEL_29970, fabG_1 (LYSHEL_02330), fabG_3 (LYSHEL_11490).
3) (3R)-3-Hydroxybutanoyl-[acyl-carrier protein] <=> But-2-enoyl-[acyl-carrier protein]. (3R)-3-Hydroxybutanoyl-[acyl-carrier protein] <=> But-2-enoyl-[acyl-carrier protein] + H2O (R04428, EC 4.2.1.59). Catalysed by 3-hydroxyacyl-[acyl-carrier-protein] dehydratase: fabZ (LYSHEL_21250).
4) But-2-enoyl-[acyl-carrier protein] <=> Butyryl-[acp]. Butyryl-[acp] + NAD+ <=> But-2-enoyl-[acyl-carrier protein] + NADH + H+ (R04429, EC 1.3.1.9). Catalysed by enoyl-[acyl-carrier protein] reductase I: LYSHEL_02640. Alternatively: Butyryl-[acp] + NADP+ <=> But-2-enoyl-[acyl-carrier protein] + NADPH + H+ (R04430, EC 1.3.1.10). Catalysed by enoyl-[acyl-carrier protein] reductase I: LYSHEL_02640.
5) Butyryl-[acp] + Malonyl-[acyl-carrier protein] => 3-Oxohexanoyl-[acp]. Butyryl-[acp] + Malonyl-[acyl-carrier protein] <=> 3-Oxohexanoyl-[acp] + CO2 + Acyl-carrier protein (R04952, EC 2.3.1.179, 2.3.1.41). Catalysed by 3-oxoacyl-[acyl-carrier-protein] synthase I: fabF_2; 3-oxoacyl-[acyl-carrier-protein] synthase II: fabF_1.
6) 3-Oxohexanoyl-[acp] <=> (3R)-3-Hydroxyhexanoyl-[acyl-carrier protein]. (3R)-3-Hydroxyhexanoyl-[acyl-carrier protein] + NADP+ <=> 3-Oxohexanoyl-[acp] + NADPH + H+ (R04953, EC 1.1.1.100). Catalysed by 3-oxoacyl-[acyl-carrier protein] reductase: LYSHEL_29970, fabG_1, fabG_3.
7) (3R)-3-Hydroxyhexanoyl-[acyl-carrier protein] <=> trans-Hex-2-enoyl-[acp]. (3R)-3-Hydroxyhexanoyl-[acyl-carrier protein] <=> trans-Hex-2-enoyl-[acp] + H2O (R04954, EC 4.2.1.59). Catalysed by 3-hydroxyacyl-[acyl-carrier-protein] dehydratase: fabZ.
8) trans-Hex-2-enoyl-[acp] <=> Hexanoyl-[acp]. Hexanoyl-[acp] + NAD+ <=> trans-Hex-2-enoyl-[acp] + NADH + H+ (R04955, EC 1.3.1.9). Catalysed by enoyl-[acyl-carrier protein] reductase I: LYSHEL_02640. Alternatively: Hexanoyl-[acp] + NADP+ <=> trans-Hex-2-enoyl-[acp] + NADPH + H+ (R04956, EC 1.3.1.10). Catalysed by enoyl-[acyl-carrier protein] reductase I: LYSHEL_02640.
9) Hexanoyl-[acp] + Malonyl-[acyl-carrier protein] => 3-Oxooctanoyl-[acp]. Hexanoyl-[acp] + Malonyl-[acyl-carrier protein] <=> 3-Oxooctanoyl-[acp] + CO2 + Acyl-carrier protein (R04957, EC 2.3.1.179, 2.3.1.41). Catalysed by 3-oxoacyl-[acyl-carrier-protein] synthase I: fabF_2; 3-oxoacyl-[acyl-carrier-protein] synthase II: fabF_1.
10) 3-Oxooctanoyl-[acp] <=> (3R)-3-Hydroxyoctanoyl-[acyl-carrier protein]. (3R)-3-Hydroxyoctanoyl-[acyl-carrier protein] + NADP+ <=> 3-Oxooctanoyl-[acp] + NADPH + H+ (R04536, EC 1.1.1.100). Catalysed by 3-oxoacyl-[acyl-carrier protein] reductase: LYSHEL_29970, fabG_1, fabG_3.
11) (3R)-3-Hydroxyoctanoyl-[acyl-carrier protein] <=> trans-Oct-2-enoyl-[acp]. (3R)-3-Hydroxyoctanoyl-[acyl-carrier protein] <=> trans-Oct-2-enoyl-[acp] + H2O (R04537, EC 4.2.1.59). Catalysed by 3-hydroxyacyl-[acyl-carrier-protein] dehydratase: fabZ.
12) trans-Oct-2-enoyl-[acp] <=> Octanoyl-[acp]. Octanoyl-[acp] + NAD+ <=> trans-Oct-2-enoyl-[acp] + NADH + H+ (R04958, EC 1.3.1.9). Catalysed by enoyl-[acyl-carrier protein] reductase I: LYSHEL_02640. Alternatively: Octanoyl-[acp] + NADP+ <=> trans-Oct-2-enoyl-[acp] + NADPH + H+ (R04959, EC 1.3.1.10). Catalysed by enoyl-[acyl-carrier protein] reductase I: LYSHEL_02640.
13) Octanoyl-[acp] + Malonyl-[acyl-carrier protein] => 3-Oxodecanoyl-[acp]. Octanoyl-[acp] + Malonyl-[acyl-carrier protein] <=> 3-Oxodecanoyl-[acp] + CO2 + Acyl-carrier protein (R04960, EC 2.3.1.179, 2.3.1.41). Catalysed by 3-oxoacyl-[acyl-carrier-protein] synthase I: fabF_2; 3-oxoacyl-[acyl-carrier-protein] synthase II: fabF_1.
14) 3-Oxodecanoyl-[acp] <=> (3R)-3-Hydroxydecanoyl-[acyl-carrier protein]. (3R)-3-Hydroxydecanoyl-[acyl-carrier protein] + NADP+ <=> 3-Oxodecanoyl-[acp] + NADPH (R04534, EC 1.1.1.100). Catalysed by 3-oxoacyl-[acyl-carrier protein] reductase: LYSHEL_29970, fabG_1, fabG_3.
15) (3R)-3-Hydroxydecanoyl-[acyl-carrier protein] <=> trans-Dec-2-enoyl-[acp]. (3R)-3-Hydroxydecanoyl-[acyl-carrier protein] <=> trans-Dec-2-enoyl-[acp] + H2O (R04535, EC 4.2.1.59). Catalysed by 3-hydroxyacyl-[acyl-carrier-protein] dehydratase: fabZ.
16) trans-Dec-2-enoyl-[acp] <=> Decanoyl-[acp]. Decanoyl-[acp] + NAD+ <=> trans-Dec-2-enoyl-[acp] + NADH + H+ (R04961, EC 1.3.1.9). Catalysed by enoyl-[acyl-carrier protein] reductase I: LYSHEL_02640. Alternatively: Decanoyl-[acp] + NADP+ <=> trans-Dec-2-enoyl-[acp] + NADPH + H+ (R04962, EC 1.3.1.10). Catalysed by enoyl-[acyl-carrier protein] reductase I: LYSHEL_02640.
17) Decanoyl-[acp] + Malonyl-[acyl-carrier protein] => 3-Oxododecanoyl-[acp]. Decanoyl-[acp] + Malonyl-[acyl-carrier protein] <=> 3-Oxododecanoyl-[acp] + CO2 + Acyl-carrier protein (R04963, EC 2.3.1.179, 2.3.1.41). Catalysed by 3-oxoacyl-[acyl-carrier-protein] synthase I: fabF_2; 3-oxoacyl-[acyl-carrier-protein] synthase II: fabF_1.
18) 3-Oxododecanoyl-[acp] <=> (3R)-3-Hydroxydodecanoyl-[acyl-carrier protein]. (3R)-3-Hydroxydodecanoyl-[acyl-carrier protein] + NADP+ <=> 3-Oxododecanoyl-[acp] + NADPH + H+ (R04964, EC 1.1.1.100). Catalysed by 3-oxoacyl-[acyl-carrier protein] reductase: LYSHEL_29970, fabG_1, fabG_3.
19) (3R)-3-Hydroxydodecanoyl-[acyl-carrier protein] <=> trans-Dodec-2-enoyl-[acp]. (3R)-3-Hydroxydodecanoyl-[acyl-carrier protein] <=> trans-Dodec-2-enoyl-[acp] + H2O (R04965, EC 4.2.1.59). Catalysed by 3-hydroxyacyl-[acyl-carrier-protein] dehydratase: fabZ.
20) trans-Dodec-2-enoyl-[acp] <=> Dodecanoyl-[acyl-carrier protein]. Dodecanoyl-[acyl-carrier protein] + NAD+ <=> trans-Dodec-2-enoyl-[acp] + NADH + H+ (R04724, EC 1.3.1.9). Catalysed by enoyl-[acyl-carrier protein] reductase I: LYSHEL_02640. Alternatively: Dodecanoyl-[acyl-carrier protein] + NADP+ <=> trans-Dodec-2-enoyl-[acp] + NADPH + H+ (R04725, EC 1.3.1.10). Catalysed by enoyl-[acyl-carrier protein] reductase I: LYSHEL_02640.
21) Dodecanoyl-[acyl-carrier protein] + Malonyl-[acyl-carrier protein] => 3-Oxotetradecanoyl-[acp]. Dodecanoyl-[acyl-carrier protein] + Malonyl-[acyl-carrier protein] <=> 3-Oxotetradecanoyl-[acp] + CO2 + Acyl-carrier protein (R04726, EC 2.3.1.179, 2.3.1.41). Catalysed by 3-oxoacyl-[acyl-carrier-protein] synthase I: fabF_2; 3-oxoacyl-[acyl-carrier-protein] synthase II: fabF_1.
22) 3-Oxotetradecanoyl-[acp] <=> (3R)-3-Hydroxytetradecanoyl-[acyl-carrier protein]. (3R)-3-Hydroxytetradecanoyl-[acyl-carrier protein] + NADP+ <=> 3-Oxotetradecanoyl-[acp] + NADPH + H+ (R04566, EC 1.1.1.100). Catalysed by 3-oxoacyl-[acyl-carrier protein] reductase: LYSHEL_29970, fabG_1, fabG_3.
23) (3R)-3-Hydroxytetradecanoyl-[acyl-carrier protein] <=> trans-Tetradec-2-enoyl-[acp]. (3R)-3-Hydroxytetradecanoyl-[acyl-carrier protein] <=> trans-Tetradec-2-enoyl-[acp] + H2O (R04568, EC 4.2.1.59). Catalysed by 3-hydroxyacyl-[acyl-carrier-protein] dehydratase: fabZ.
24) trans-Tetradec-2-enoyl-[acp] <=> Tetradecanoyl-[acp]. Tetradecanoyl-[acp] + NAD+ <=> trans-Tetradec-2-enoyl-[acp] + NADH + H+ (R04966, EC 1.3.1.9). Catalysed by enoyl-[acyl-carrier protein] reductase I: LYSHEL_02640. Alternatively: Tetradecanoyl-[acp] + NADP+ <=> trans-Tetradec-2-enoyl-[acp] + NADPH + H+ (R04967, EC 1.3.1.10). Catalysed by enoyl-[acyl-carrier protein] reductase I: LYSHEL_02640.
25) Tetradecanoyl-[acp] + Malonyl-[acyl-carrier protein] => 3-Oxohexadecanoyl-[acp]. Tetradecanoyl-[acp] + Malonyl-[acyl-carrier protein] <=> 3-Oxohexadecanoyl-[acp] + CO2 + Acyl-carrier protein (R04968, EC 2.3.1.179, 2.3.1.41). Catalysed by 3-oxoacyl-[acyl-carrier-protein] synthase I: fabF_2; 3-oxoacyl-[acyl-carrier-protein] synthase II: fabF_1.
26) 3-Oxohexadecanoyl-[acp] <=> (3R)-3-Hydroxypalmitoyl-[acyl-carrier protein]. (3R)-3-Hydroxypalmitoyl-[acyl-carrier protein] + NADP+ <=> 3-Oxohexadecanoyl-[acp] + NADPH + H+ (R04543, EC 1.1.1.100). Catalysed by 3-oxoacyl-[acyl-carrier protein] reductase: LYSHEL_29970, fabG_1, fabG_3.
27) (3R)-3-Hydroxypalmitoyl-[acyl-carrier protein] <=> trans-Hexadec-2-enoyl-[acp]. (3R)-3-Hydroxypalmitoyl-[acyl-carrier protein] <=> trans-Hexadec-2-enoyl-[acp] + H2O (R04544, EC 4.2.1.59). Catalysed by 3-hydroxyacyl-[acyl-carrier-protein] dehydratase: fabZ.
28) trans-Hexadec-2-enoyl-[acp] <=> Hexadecanoyl-[acp]. Hexadecanoyl-[acp] + NAD+ <=> trans-Hexadec-2-enoyl-[acp] + NADH + H+ (R04969, EC 1.3.1.9). Catalysed by enoyl-[acyl-carrier protein] reductase I: LYSHEL_02640. Alternatively: Hexadecanoyl-[acp] + NADP+ <=> trans-Hexadec-2-enoyl-[acp] + NADPH + H+ (R04970, EC 1.3.1.10). Catalysed by enoyl-[acyl-carrier protein] reductase I: LYSHEL_02640.

## Fatty acid biosynthesis, initiation (module M00082, complete in this genome)
1) Acetyl-CoA <=> Malonyl-CoA. ATP + Acetyl-CoA + HCO3- <=> ADP + Orthophosphate + Malonyl-CoA (R00742, EC 6.4.1.2). Catalysed by acetyl-CoA carboxylase, biotin carboxylase subunit: accC_2 (LYSHEL_16480); acetyl-CoA carboxylase carboxyl transferase subunit alpha: accA (LYSHEL_21160); acetyl-CoA carboxylase carboxyl transferase subunit beta: accD_2 (LYSHEL_24250); acetyl-CoA carboxylase biotin carboxyl carrier protein: bccP (LYSHEL_16490).
2) Malonyl-CoA => Malonyl-[acyl-carrier protein]. Malonyl-CoA + Acyl-carrier protein <=> CoA + Malonyl-[acyl-carrier protein] (R01626, EC 2.3.1.39). Catalysed by [acyl-carrier-protein] S-malonyltransferase: fabD (LYSHEL_02340).
3) From the substrate of step 1: Acetyl-CoA => Acetyl-[acyl-carrier protein]. Reaction R01624. No gene is listed for this step.
4) Acetyl-[acyl-carrier protein] + Malonyl-[acyl-carrier protein] => Acetoacetyl-[acp]. Reaction R04355 (fabF_2, fabF_1), as in step 1 of module M00083.
- Alternative to steps 3-4: Acetyl-CoA + Malonyl-[acyl-carrier protein] => Acetoacetyl-[acp]. Acetyl-CoA + Malonyl-[acyl-carrier protein] <=> Acetoacetyl-[acp] + CoA + CO2 (R10707, EC 2.3.1.180). Catalysed by 3-oxoacyl-[acyl-carrier-protein] synthase III: fabH_1 (LYSHEL_01910), fabH_2 (LYSHEL_02350).

## Further reactions
- Hexadecanoic acid => Palmitoyl-CoA. ATP + Hexadecanoic acid + CoA <=> AMP + Palmitoyl-CoA + Diphosphate (R01280, EC 6.2.1.3). Catalysed by long-chain-fatty-acid---CoA ligase: rpfB (LYSHEL_28720).
- Acyl-[acyl-carrier protein] + Malonyl-[acyl-carrier protein] => 3-Oxoacyl-[acyl-carrier protein]. Acyl-[acyl-carrier protein] + Malonyl-[acyl-carrier protein] <=> 3-Oxoacyl-[acyl-carrier protein] + CO2 + Acyl-carrier protein (R02768, EC 2.3.1.179, 2.3.1.41). Catalysed by 3-oxoacyl-[acyl-carrier-protein] synthase I: fabF_2; 3-oxoacyl-[acyl-carrier-protein] synthase II: fabF_1.
- 3-Oxoacyl-[acyl-carrier protein] <=> (3R)-3-Hydroxyacyl-[acyl-carrier protein]. (3R)-3-Hydroxyacyl-[acyl-carrier protein] + NADP+ <=> 3-Oxoacyl-[acyl-carrier protein] + NADPH + H+ (R02767, EC 1.1.1.100). Catalysed by 3-oxoacyl-[acyl-carrier protein] reductase: LYSHEL_29970, fabG_1, fabG_3.
- (3R)-3-Hydroxyacyl-[acyl-carrier protein] <=> trans-2,3-Dehydroacyl-[acyl-carrier protein]. (3R)-3-Hydroxyacyl-[acyl-carrier protein] <=> trans-2,3-Dehydroacyl-[acyl-carrier protein] + H2O (R10208, EC 4.2.1.59). Catalysed by 3-hydroxyacyl-[acyl-carrier-protein] dehydratase: fabZ.
- trans-2,3-Dehydroacyl-[acyl-carrier protein] <=> Acyl-[acyl-carrier protein]. Acyl-[acyl-carrier protein] + NAD+ <=> trans-2,3-Dehydroacyl-[acyl-carrier protein] + NADH + H+ (R01403, EC 1.3.1.9). Catalysed by enoyl-[acyl-carrier protein] reductase I: LYSHEL_02640.
- trans-2,3-Dehydroacyl-[acyl-carrier protein] <=> Acyl-[acyl-carrier protein]. Acyl-[acyl-carrier protein] + NADP+ <=> trans-2,3-Dehydroacyl-[acyl-carrier protein] + NADPH + H+ (R01404, EC 1.3.1.10). Catalysed by enoyl-[acyl-carrier protein] reductase I: LYSHEL_02640.
- Hexadecanoyl-[acp] + Malonyl-[acyl-carrier protein] => 3-Oxostearoyl-[acp]. Hexadecanoyl-[acp] + Malonyl-[acyl-carrier protein] <=> 3-Oxostearoyl-[acp] + Acyl-carrier protein + CO2 (R07762, EC 2.3.1.179, 2.3.1.41). Catalysed by 3-oxoacyl-[acyl-carrier-protein] synthase I: fabF_2; 3-oxoacyl-[acyl-carrier-protein] synthase II: fabF_1.
- 3-Oxostearoyl-[acp] <=> (3R)-3-Hydroxyoctadecanoyl-[acyl-carrier protein]. 3-Oxostearoyl-[acp] + NADPH + H+ <=> (3R)-3-Hydroxyoctadecanoyl-[acyl-carrier protein] + NADP+ (R07763, EC 1.1.1.100). Catalysed by 3-oxoacyl-[acyl-carrier protein] reductase: LYSHEL_29970, fabG_1, fabG_3.
- (3R)-3-Hydroxyoctadecanoyl-[acyl-carrier protein] <=> (2E)-Octadecenoyl-[acp]. (3R)-3-Hydroxyoctadecanoyl-[acyl-carrier protein] <=> (2E)-Octadecenoyl-[acp] + H2O (R07764, EC 2.3.1.-, 4.2.1.-). Catalysed by 3-hydroxyacyl-[acyl-carrier-protein] dehydratase: fabZ.
- (2E)-Octadecenoyl-[acp] <=> Octadecanoyl-[acyl-carrier protein]. (2E)-Octadecenoyl-[acp] + NADH + H+ <=> Octadecanoyl-[acyl-carrier protein] + NAD+ (R07765, EC 1.3.1.9). Catalysed by enoyl-[acyl-carrier protein] reductase I: LYSHEL_02640.
- Long-chain fatty acid => Long-chain acyl-CoA. ATP + Long-chain fatty acid + CoA <=> AMP + Diphosphate + Long-chain acyl-CoA (R00390, EC 6.2.1.3). Catalysed by long-chain-fatty-acid---CoA ligase: rpfB.

## Compounds on the reference map, across all species
Acetyl-CoA; Malonyl-CoA; Palmitoyl-CoA; Acyl-[acyl-carrier protein]; Acyl-carrier protein; Hexadecanoic acid; Malonate; Long-chain fatty acid; 3-Oxoacyl-[acyl-carrier protein]; trans-2,3-Dehydroacyl-[acyl-carrier protein]; (9Z)-Octadecenoic acid; Oleoyl-[acyl-carrier protein]; Malonyl-[acyl-carrier protein]; (3R)-3-Hydroxyacyl-[acyl-carrier protein]; Octadecanoic acid; Decanoic acid; Dodecanoic acid; Long-chain acyl-CoA; Acetyl-[acyl-carrier protein]; Octadecanoyl-[acyl-carrier protein]; cis-Dec-3-enoyl-[acp]; But-2-enoyl-[acyl-carrier protein]; (3R)-3-Hydroxybutanoyl-[acyl-carrier protein]; (3R)-3-Hydroxydecanoyl-[acyl-carrier protein]; (3R)-3-Hydroxyoctanoyl-[acyl-carrier protein]; (3R)-3-Hydroxypalmitoyl-[acyl-carrier protein]; (3R)-3-Hydroxytetradecanoyl-[acyl-carrier protein]; Dodecanoyl-[acyl-carrier protein]; Acetoacetyl-[acp]; Butyryl-[acp]; 3-Oxohexanoyl-[acp]; (3R)-3-Hydroxyhexanoyl-[acyl-carrier protein]; trans-Hex-2-enoyl-[acp]; Hexanoyl-[acp]; 3-Oxooctanoyl-[acp]; trans-Oct-2-enoyl-[acp]; Octanoyl-[acp]; 3-Oxodecanoyl-[acp]; trans-Dec-2-enoyl-[acp]; Decanoyl-[acp]; 3-Oxododecanoyl-[acp]; (3R)-3-Hydroxydodecanoyl-[acyl-carrier protein]; trans-Dodec-2-enoyl-[acp]; 3-Oxotetradecanoyl-[acp]; trans-Tetradec-2-enoyl-[acp]; Tetradecanoyl-[acp]; 3-Oxohexadecanoyl-[acp]; trans-Hexadec-2-enoyl-[acp]; Hexadecanoyl-[acp]; Octanoic acid; Tetradecanoic acid; (9Z)-Hexadecenoic acid; 3-Oxostearoyl-[acp]; (3R)-3-Hydroxyoctadecanoyl-[acyl-carrier protein]; (2E)-Octadecenoyl-[acp]; Hexadecenoyl-[acyl-carrier protein]; Long-chain acyl-[acyl-carrier protein]; n-7 Unsaturated acyl-[acyl-carrier protein]

## Modules complete in this genome
- beta-Oxidation, acyl-CoA synthesis (M00086)
- Fatty acid biosynthesis, initiation (M00082)
- Fatty acid biosynthesis, elongation (M00083)

## Related pathways
- Citrate cycle (TCA cycle); Fatty acid degradation; beta-Alanine metabolism; Glycerolipid metabolism; Glycerophospholipid metabolism; Pyruvate metabolism; Lipoic acid metabolism
